LPS core biosynthesis in Rodentibacter genomosp. 2

Class: Bacterial outer membrane biogenesis. Proteins placed by automatic annotation (unreviewed entries).

Member: lipid IVA 3-deoxy-D-manno-octulosonic acid transferase (EC 2.4.99.12). Genes: BKK55_07785 (A0A1V3JFA3)
  lipid IVA (E. coli) + CMP-3-deoxy-beta-D-manno-octulosonate = alpha-Kdo-(2->6)-lipid IVA (E. coli) + CMP + H(+) [RHEA:28066]
Member: 3-deoxy-D-manno-octulosonic acid kinase (EC 2.7.1.166). Genes: kdkA (BKK55_10155, A0A1V3JBC4)
  an alpha-Kdo-(2->6)-lipid IVA + ATP = a 4-O-phospho-alpha-Kdo-(2->6)-lipid IVA + ADP + H(+) [RHEA:74271]
